A KEGG organism pathway
Organism: Methanolobus sp. ZRKC1
Derived from the reference map by orthology, which does not show that the pathway is active here.
Only part of this genome's gene assignments is listed here.

## Reactions
- Phenylpyruvate <=> L-Phenylalanine. L-Phenylalanine + 2-Oxoglutarate <=> Phenylpyruvate + L-Glutamate (R00694, EC 2.6.1.9). Catalysed by histidinol-phosphate aminotransferase: hisC (V7O59_02910).
- 3-(4-Hydroxyphenyl)pyruvate <=> L-Tyrosine. L-Tyrosine + 2-Oxoglutarate <=> 3-(4-Hydroxyphenyl)pyruvate + L-Glutamate (R00734, EC 2.6.1.9). Catalysed by histidinol-phosphate aminotransferase: hisC.

The pathway described above: Phenylalanine, tyrosine and tryptophan biosynthesis - Methanolobus sp. ZRKC1
KEGG pathway mezk00400
Class: Metabolism > Amino acid metabolism
